Protein lipoylation via endogenous pathway in Actinomadura rayongensis

Class: Protein modification. Proteins placed by automatic annotation (unreviewed entries).

Sub-pathway: protein N(6)-(lipoyl)lysine from octanoyl-[acyl-carrier-protein]
Step 1 of 2: lipoyl(octanoyl) transferase (EC 2.3.1.181). Genes: lipB (GQ466_07465, A0A6I4VZU2)
  octanoyl-[ACP] + L-lysyl-[protein] = N(6)-octanoyl-L-lysyl-[protein] + holo-[ACP] + H(+) [RHEA:17665]
Step 2 of 2: lipoyl synthase (EC 2.8.1.8). Genes: lipA (GQ466_07455, A0A6I4W0U1)
  [[Fe-S] cluster scaffold protein carrying a second [4Fe-4S](2+) cluster] + N(6)-octanoyl-L-lysyl-[protein] + 2 oxidized [2Fe-2S]-[ferredoxin] + 2 S-adenosyl-L-methionine + 4 H(+) = [[Fe-S] cluster scaffold protein] + N(6)-[(R)-dihydrolipoyl]-L-lysyl-[protein] + 4 Fe(3+) + 2 hydrogen sulfide + 2 5'-deoxyadenosine + 2 L-methionine + 2 reduced [2Fe-2S]-[ferredoxin] [RHEA:16585]
